EMBL GEMs Desulfotomaculum alkaliphilum DSM 12257: genome-scale metabolic model of Desulfotomaculum alkaliphilum DSM 12257
Built automatically with CarveMe from the RefSeq genome (Machado et al. 2018, PMID 30192979).

The model has 1256 reactions, 959 metabolites and 516 genes. Metabolites by compartment: cytosol 684, periplasm 153, extracellular space 122.
The model file names no subsystems; reactions are grouped by the subsystem or pathway that their identifiers have in BiGG, VMH, KEGG or MetaCyc, so a group may be only a fragment of its pathway.

Subsystems (reactions, genes):
- Exchange and demand reactions: 123, 0
- Glycerophospholipid metabolism: 118, 12
- Cofactor and Prosthetic Group Biosynthesis: 107, 77
- Cell Envelope Biosynthesis: 102, 31
- Transport, Inner Membrane: 83, 22
- Nucleotide Salvage Pathway: 79, 37
- Alternate Carbon Metabolism: 60, 42
- Transport, Outer Membrane Porin: 57, 1
- Transport: 46, 37
- Membrane Lipid Metabolism: 28, 6
- Inorganic Ion Transport and Metabolism: 26, 6
- Arginine and proline metabolism: 25, 22
- Tyrosine, Tryptophan, and Phenylalanine Metabolism: 24, 29
- Purine and Pyrimidine Biosynthesis: 21, 24
- Transport, extracellular: 20, 16
- Glycolysis / Gluconeogenesis: 20, 28
- Reactions with no subsystem: 15, 12
- Valine, leucine, and isoleucine metabolism: 14, 14
- Threonine and Lysine Metabolism: 14, 14
- Cysteine Metabolism: 12, 13
- Methionine Metabolism: 12, 4
- Murein Biosynthesis: 12, 5
- Vitamins and Cofactor Biosynthesis: 11, 9
- Transport, Outer Membrane: 10, 1
- Murein Recycling: 10, 8
- Histidine metabolism: 9, 8
- Pentose phosphate pathway: 9, 8
- Energy Metabolism: 9, 13
- Amino Acid Metabolism: 8, 7
- Pyruvate metabolism: 8, 8
- Glycine and Serine Metabolism: 8, 9
- Folate Metabolism: 8, 12
- 4 hydroxyphenylacetate catabolism: 7, 2
- Citric Acid Cycle: 6, 7
- Amino acids and related molecules: 5, 4
- Alanine and Aspartate Metabolism: 5, 7
- Oxidative Phosphorylation: 5, 4
- Glutamate metabolism: 5, 6
- Nucleotide Metabolism: 4, 4
- Nitrogen metabolism: 4, 3
- NAD Metabolism: 4, 2
- Riboflavin metabolism: 3, 3
- TCA cycle: 3, 3
- Methylglyoxal Metabolism: 3, 3
- Purine metabolism: 3, 1
- Pyrimidine metabolism: 3, 3
- Folate biosynthesis: 3, 3
- Fatty acid activation: 3, 2
- Fructose and mannose metabolism: 3, 3
- Membrane bioenergetics: 3, 2
- Central Metabolism: 3, 2
- Glyoxylate Metabolism: 3, 2
- Glyoxylate and dicarboxylate metabolism: 3, 3
- Glycine, serine, alanine, and threonine metabolism: 3, 2
- Fatty acid synthesis: 3, 2
- Sulfur metabolism: 3, 2
- Glycolysis: 2, 2
- PHAs Metabolism: 2, 0
- Nucleotides: 2, 2
- Thiamine metabolism: 2, 1
- Tryptophan metabolism: 2, 3
- Butanoate metabolism: 2, 1
- Aromatic Compound degradation: 2, 0
- Secondary transporters: 2, 0
- Fatty Acid Metabolism: 2, 0
- Wood Ljungadhl Pathway: 2, 3
- Phosphate and sulfur: 2, 0
- Biomass and maintenance functions: 2, 4
- Anaplerotic Reactions: 2, 2
- Urea cycle and metabolism of amino groups: 1, 0
- Propanoate metabolism: 1, 1
- Alternate Carbon, Butanediol Metabolism: 1, 3
- Coenzymes and prosthetic groups: 1, 0
- IMP Biosynthesis: 1, 1
- Glycerolipid metabolism: 1, 1
- Carbohydrates and related molecules: 1, 0
- Other Amino Acid Metabolism: 1, 1
- Fatty Acid Degradation: 1, 2
- Glycine, serine and threonine metabolism: 1, 5
- One carbon pool by folate: 1, 1
- Calvin cycle/Pentose phosphate pathway: 1, 0
- Nitrite metabolism: 1, 1
- Tyrosine metabolism: 1, 1
- Citrate cycle (TCA cycle): 1, 1
- Lipids: 1, 2
- Fatty acid elongation: 1, 2
- Channel-type facilitator: 1, 6
- Starch and sucrose metabolism: 1, 1
- Nicotinate and nicotinamide metabolism: 1, 1
- Nitrate Reduction Pathway: 1, 0
- Nucleotides and nucleic acids: 1, 1
- Vitamin B6 metabolism: 1, 1
- Raffinose Metabolism: 1, 1
- Glycogen and sucrose metabolism: 1, 1
- Alanine, aspartate and glutamate metabolism: 1, 1
- Oxidoreduction of electron transfer metabolites: 1, 0
- SUCC transport: 1, 1
- SUC transport: 1, 0
- ATP-driven transport: 1, 5
- Nucleotide interconversion: 1, 0
- Aminosugar metabolism: 1, 1

Biomass reaction Biomass reaction: 0.000215957 10-Formyltetrahydrofolate + 0.497466 L-Alanine + 0.000215957 S-Adenosyl-L-methionine + 0.286451 L-Arginine + 0.233442 L-Asparagine + 0.233442 L-Aspartate + 52.4155 ATP + 0.00504062 Calcium + 0.00504062 Chloride + 0.000557809 Coenzyme A + 9.68419e-05 Co2+ + 0.129292 CTP + 0.000686609 Cu2+ + 0.0886878 L-Cysteine + 0.0253397 DATP + 0.0261638 DCTP + 0.0261638 DGTP + 0.0253397 DTTP + 0.000215957 Flavin adenine dinucleotide oxidized + 0.00650293 Fe2+ + 0.00756142 Fe3+ + 0.254849 L-Glutamine + 0.254849 L-Glutamate + 0.59329 Glycine + 0.208303 GTP + 47.0666 H2O + 0.0917461 L-Histidine + 0.281354 L-Isoleucine + 0.189029 Potassium + 0.436303 L-Leucine + 0.332324 L-Lysine + 0.148832 L-Methionine + 0.00840103 Magnesium + 0.000215957 5,10-Methylenetetrahydrofolate + 0.000669178 Mn2+ + 9.68419e-05 Menaquinol 8 + 0.00177318 Nicotinamide adenine dinucleotide + 0.000432883 Nicotinamide adenine dinucleotide phosphate + 0.179414 L-Phenylalanine + 0.214074 L-Proline + 0.000215957 Pyridoxal 5'-phosphate + 0.000215957 Riboflavin + 0.208977 L-Serine + 0.004201 Sulfate + 0.000215957 5,6,7,8-Tetrahydrofolate + 0.000215957 Thiamine diphosphate + 0.245675 L-Threonine + 0.0550478 L-Tryptophan + 0.133541 L-Tyrosine + 0.0968419 Undecaprenyl-diphospho-N-acetylmuramoyl-(N-acetylglucosamine)-L-ala-D-glu-meso-2,6-diaminopimeloyl-D-ala-D-ala + 0.139553 UTP + 0.409798 L-Valine + 0.000330231 Zinc => 52.2462 ADP + 52.2462 H+ + 52.242 Phosphate + 0.749462 Diphosphate